Ubiquinone biosynthesis in Parvicella tangerina AS29M-1

Genome GCF_907165195.1 (Bacteroidota); 4 of 9 orthologous groups present.

- UbiA, 4-hydroxybenzoate polyprenyltransferase (COG0382; EC 2.5.1.39): NYQ84_RS07110 (WP_258541631.1, 285 aa), NYQ84_RS08270 (WP_258541861.1, 297 aa)
  an all-trans-polyprenyl diphosphate + 4-hydroxybenzoate = a 4-hydroxy-3-(all-trans-polyprenyl)benzoate + diphosphate
- UbiH, 2-polyprenyl-6-methoxyphenol hydroxylase (COG0654; EC 1.14.13.240): NYQ84_RS00570 (WP_258540360.1, 450 aa)
  a 2-(all-trans-polyprenyl)phenol + NADPH + O2 + H(+) = a 3-(all-trans-polyprenyl)benzene-1,2-diol + NADP(+) + H2O
- AarF, Probable protein kinase of UbiI (COG0661): NYQ84_RS00720 (WP_258540390.1, 436 aa), NYQ84_RS17065 (WP_258543626.1, 561 aa)
- UbiG, 2-polyprenyl-6-hydroxyphenol methylase (COG2227; EC 2.1.1.222): NYQ84_RS00085 (WP_258540265.1, 299 aa), NYQ84_RS00370 (WP_258540320.1, 272 aa), NYQ84_RS01110 (WP_258540467.1, 244 aa), NYQ84_RS05125 (WP_258541246.1, 406 aa), NYQ84_RS05730 (WP_258541366.1, 266 aa), NYQ84_RS07000 (WP_258541610.1, 204 aa)
  a 3-(all-trans-polyprenyl)benzene-1,2-diol + S-adenosyl-L-methionine = a 2-methoxy-6-(all-trans-polyprenyl)phenol + S-adenosyl-L-homocysteine + H(+)
Not found in this genome: UbiC (COG3161), UbiD (COG0043), UbiX (COG0163), COQ7 (COG2941), COQ4 (COG5031)
